Vegetative structure development

Organism: Rosa chinensis
Source: Plant Reactome R-RCH-9031670; GO: developmental vegetative growth (GO:0080186)

Inferred computationally, by protein orthology, from the curated rice pathway; names of forms and residue numbers follow that pathway's proteins.

Parent pathway: Growth and developmental processes
Sub-pathways:
- Regulation of leaf development
- Root structure development

Genes (sub-pathways included) (43): LOC112164758, LOC112164963, LOC112165764, LOC112166741, LOC112169890, LOC112170362, LOC112171408, LOC112171977, LOC112172149, LOC112173990, LOC112174019, LOC112174641, LOC112176760, LOC112176771, LOC112176852, LOC112178859, LOC112180507, LOC112181727, LOC112182038, LOC112182940, LOC112183442, LOC112185404, LOC112185569, LOC112186442, LOC112186817, LOC112186932, LOC112187179, LOC112189195, LOC112189565, LOC112189996, LOC112190401, LOC112190746, LOC112191289, LOC112192472, LOC112193144, LOC112197379, LOC112199721, LOC112200307, LOC112200817, LOC112202343, RchiOBHm_Chr2g0100601, RchiOBHm_Chr4g0420301, RchiOBHm_Chr4g0422251